Organism: Spirosoma fluviale. Proteins placed by automatic annotation (unreviewed entries).

Member: gamma-glutamyltransferase (EC 2.3.2.2); glutathione gamma-glutamate hydrolase (EC 3.4.19.13). Genes: SAMN06269250_0067 (A0A286GVL3)
  an N-terminal (5-L-glutamyl)-[peptide] + an alpha-amino acid = 5-L-glutamyl amino acid + an N-terminal L-alpha-aminoacyl-[peptide] [RHEA:23904]
  glutathione + H2O = L-cysteinylglycine + L-glutamate [RHEA:28807]
  an S-substituted glutathione + H2O = an S-substituted L-cysteinylglycine + L-glutamate [RHEA:59468]
Member: glutathione gamma-glutamate hydrolase (EC 3.4.19.13); gamma-glutamyltransferase (EC 2.3.2.2). Genes: SAMN06269250_2936 (A0A286G0R1), SAMN06269250_6054 (A0A286GS33)
  glutathione + H2O = L-cysteinylglycine + L-glutamate [RHEA:28807]
  an N-terminal (5-L-glutamyl)-[peptide] + an alpha-amino acid = 5-L-glutamyl amino acid + an N-terminal L-alpha-aminoacyl-[peptide] [RHEA:23904]
  an S-substituted glutathione + H2O = an S-substituted L-cysteinylglycine + L-glutamate [RHEA:59468]

Pathway: glutathione metabolism (sulfur metabolism) in Spirosoma fluviale.
